# AGE-RAGE signaling pathway in diabetic complications - Microcebus murinus (gray mouse lemur)
KEGG pathway mmur04933
Organism: Microcebus murinus (gray mouse lemur) (Eukaryotes > Animals > Mammals > Primates)
Projected from a reference pathway through KEGG orthologs, so not all of it need apply to this organism.
Class: Human Diseases > Endocrine and metabolic disease

Advanced glycation end products (AGEs) are a complex group of compounds produced through the non-enzymatic glycation and oxidation of proteins, lipids and nucleic acids, primarily due to aging and under certain pathologic condition such as huperglycemia. Some of the best chemically characterized AGEs include N-epsilon-carboxy-methyl-lysine (CML), N-epsilon-carboxy-ethyl-lysine (CEL), and Imidazolone. The major receptor for AGEs, known as receptor for advanced glycation end products (RAGE or AGER), belongs to the immunoglobulin superfamily and has been described as a pattern recognition receptor. AGE/RAGE signaling elicits activation of multiple intracellular signal pathways involving NADPH oxidase, protein kinase C, and MAPKs, then resulting in NF-kappaB activity. NF-kappa B promotes the expression of pro-inflammatory cytokines such as IL-1, IL-6 and TNF-alpha and a variety of atherosclerosis-related genes, including VCAM-1, tissue factor, VEGF, and RAGE. In addition, JAK-STAT-mediated and PI3K-Akt-dependent pathways are induced via RAGE, which in turn participate in cell proliferation and apoptosis respectively. Hypoxia-mediated induction of Egr-1 was also shown to require the AGE-RAGE interaction. The results of these signal transductions have been reported to be the possible mechanism that initates diabetic complications.

Interactions and regulation (reference wiring, genes placed by orthology):
* Key: -> activation, -| inhibition, => induced expression, =| repressed expression, --- binding, -+- dissociation, ..> indirect effect, -/- lost interaction, ... state change.
* AGT -> AGTR1
* AGTR1 -> TGFB2/TGFB3; TGFB1 (indirect effect)
* TGFB1 -> TGFBR2
* TGFB2/TGFB3 -> TGFBR2
* TGFBR1 phosphorylates SMAD2/SMAD3
* SMAD2/SMAD3 -> SMAD4
* Calcium cation -> PRKCA group (PRKCA, PRKCB, PRKCD, PRKCE, PRKCZ)
* PRKCA group -> MAPK6/MAPK3/MAPK1; MAPK13 group (MAPK13, MAPK14, MAPK11, MAPK12); MAPK8/MAPK10/MAPK9 (phosphorylation, indirect effect)
* PRKCA group -> NOX1/CYBB/NOX4 (indirect effect)
* MAPK13 group -> JUN; RELA/NFKB1 (indirect effect)
* MAPK13 group -> SMAD2/SMAD3 (phosphorylation, indirect effect)
* JUN => TGFB1; AGER; VEGFA group (VEGFA, VEGFB, VEGFC, VEGFD); 105859340 [CCL2]; SERPINE1; SELE; VCAM1; ICAM1; MMP2; IL1A/IL1B; IL6; CXCL8; TNF; F3; EDN1; THBD
* RELA/NFKB1 => AGER; VEGFA group; 105859340 [CCL2]; SERPINE1; SELE; VCAM1; ICAM1; MMP2; IL1A/IL1B; IL6; CXCL8; TNF; F3; EDN1; THBD
* MAPK6/MAPK3/MAPK1 -> JUN; RELA/NFKB1 (indirect effect)
* MAPK6/MAPK3/MAPK1 -> SMAD2/SMAD3 (phosphorylation, indirect effect)
* MAPK8/MAPK10/MAPK9 -> JUN; RELA/NFKB1 (indirect effect)
* [Protein]-N(epsilon)-(carboxymethyl)lysine/[Protein]-N(epsilon)-(carboxyethyl)lysine/[Protein]-pyrraline -> AGER
* AGER -> NOX1/CYBB/NOX4; DIAPH1
* AGER -> PLCD4 group (PLCD4, PLCD1, PLCD3, PLCB1, PLCB2, PLCB3, PLCB4, PLCG1, PLCG2, PLCE1); PIK3CA group (PIK3CA, PIK3CB, PIK3CD, PIK3R2, PIK3R3, PIK3R1) (indirect effect)
* AGER -> JAK2 (phosphorylation)
* PLCD4 group -> Diacylglycerol; D-myo-Inositol 1,4,5-trisphosphate
* Diacylglycerol -> PRKCA group
* DIAPH1 -> RAC1/CDC42 (indirect effect)
* RAC1/CDC42 -> MAPK8/MAPK10/MAPK9; MAPK13 group (indirect effect)
* PIK3CA group -> AKT1/AKT3/AKT2; CASP3/105880624 [CASP3] (indirect effect)
* AKT1/AKT3/AKT2 -> RELA/NFKB1 (indirect effect)
* JAK2 -> STAT3; STAT1/STAT3; STAT5B/105859421 [STAT5A] (phosphorylation)
* STAT3 => PIM1; NFATC1
* PIM1 -> NFATC1 (indirect effect)
* STAT5B/105859421 [STAT5A] => CCND1
* STAT1/STAT3 => COL1A2/COL1A1
* HRAS/KRAS/NRAS -> MAPK6/MAPK3/MAPK1; MAPK13 group (indirect effect)
* N-Acylsphingosine -> MAPK8/MAPK10/MAPK9; MAPK13 group (indirect effect)
* MAPK13 group -> FOXO1; BAX (indirect effect)
* MAPK13 group -| BCL2 (indirect effect)
* BAX -> CASP3/105880624 [CASP3] (indirect effect)
* BCL2 -> CASP3/105880624 [CASP3] (indirect effect)
* MAPK8/MAPK10/MAPK9 -> FOXO1; BAX (indirect effect)
* MAPK8/MAPK10/MAPK9 -| BCL2 (indirect effect)
* NOS3 -> MAPK13 group; MAPK8/MAPK10/MAPK9 (indirect effect)
* AGER -> PRKCB (indirect effect)
* PRKCB -> MAPK8/MAPK10/MAPK9 (indirect effect)
* MAPK8/MAPK10/MAPK9 -> EGR1 (indirect effect)

Genes:
* PIK3R2 (105855026): phosphatidylinositol 3-kinase regulatory subunit beta [K02649]
* CYBB (105855598): cytochrome b-245 heavy chain [K21421; EC 1.-.-.-]
* PIK3CA (105855821): phosphatidylinositol 4,5-bisphosphate 3-kinase catalytic subunit alpha isoform isoform X1 [K00922; EC 2.7.1.153]
* JAK2 (105856276): tyrosine-protein kinase JAK2 isoform X1 [K04447; EC 2.7.10.2]
* AGT (105856439): angiotensinogen [K09821]
* THBD (105857103): thrombomodulin [K03907]
* KRAS (105857286): GTPase KRas isoform X1 [K07827]
* PLCD4 (105857693): 1-phosphatidylinositol 4,5-bisphosphate phosphodiesterase delta-4 isoform X1 [K05857; EC 3.1.4.11]
* SMAD3 (105857966): mothers against decapentaplegic homolog 3 isoform X1 [K23605]
* TNF (105858137): tumor necrosis factor isoform X1 [K03156]
* AGER (105858148): advanced glycosylation end product-specific receptor isoform X1 [K19722]
* TGFB3 (105858956): transforming growth factor beta-3 isoform X1 [K13377]
* IL1B (105859190): interleukin-1 beta [K04519]
* IL1A (105859191): interleukin-1 alpha isoform X1 [K04383]
* 105859340: C-C motif chemokine 2-like [K14624]
* STAT3 (105859419): signal transducer and activator of transcription 3 isoform X1 [K04692]
* STAT5B (105859420): signal transducer and activator of transcription 5B isoform X1 [K11224]
* 105859421: signal transducer and activator of transcription 5A [K11223]
* PLCG2 (105859475): 1-phosphatidylinositol 4,5-bisphosphate phosphodiesterase gamma-2 [K05859; EC 3.1.4.11]
* MAPK8 (105860097): mitogen-activated protein kinase 8 isoform X1 [K04440; EC 2.7.11.24]
* CXCL8 (105860250): interleukin-8 [K10030]
* SMAD2 (105860538): mothers against decapentaplegic homolog 2 isoform X1 [K04500]
* AKT1 (105861093): RAC-alpha serine/threonine-protein kinase isoform X1 [K04456; EC 2.7.11.1]
* PLCB1 (105861219): 1-phosphatidylinositol 4,5-bisphosphate phosphodiesterase beta-1 [K05858; EC 3.1.4.11]
* MAPK13 (105861389): mitogen-activated protein kinase 13 [K04441; EC 2.7.11.24]
* MAPK14 (105861390): mitogen-activated protein kinase 14 isoform X1 [K04441; EC 2.7.11.24]
* PIM1 (105861436): proto-oncogene serine/threonine-protein kinase Pim-1 [K04702; EC 2.7.11.1]
* PRKCA (105861618): protein kinase C alpha type isoform X1 [K02677; EC 2.7.11.13]
* VCAM1 (105862250): vascular cell adhesion protein 1 [K06527]
* EGR1 (105862587): early growth response protein 1 [K09203]
* DIAPH1 (105862598): protein diaphanous homolog 1 isoform X1 [K05740]
* PIK3CB (105862660): phosphatidylinositol 4,5-bisphosphate 3-kinase catalytic subunit beta isoform isoform X1 [K00922; EC 2.7.1.153]
* COL4A3 (105862838): collagen alpha-3(IV) chain isoform X1 [K06237]
* COL4A4 (105862840): collagen type IV alpha [K06237]
* COL4A5 (105863390): collagen alpha-5(IV) chain isoform X1 [K06237]
* COL4A6 (105863408): collagen alpha-6(IV) chain isoform X1 [K06237]
* AKT3 (105863738): RAC-gamma serine/threonine-protein kinase isoform X1 [K04456; EC 2.7.11.1]
* COL4A2 (105864191): collagen alpha-2(IV) chain [K06237]
* COL4A1 (105864192): collagen alpha-1(IV) chain isoform X1 [K06237]
* MAPK10 (105864291): mitogen-activated protein kinase 8/9/10 (c-Jun N-terminal kinase) [K04440; EC 2.7.11.24]
* NOX4 (105865101): NADPH oxidase 4 [K21423; EC 1.6.3.-]
* EDN1 (105865255): endothelin-1 [K16366]
* BAX (105865602): apoptosis regulator BAX isoform X2 [K02159]
* MAPK9 (105865754): mitogen-activated protein kinase 9 isoform X1 [K04440; EC 2.7.11.24]
* PLCG1 (105865830): 1-phosphatidylinositol 4,5-bisphosphate phosphodiesterase gamma-1 isoform X1 [K01116; EC 3.1.4.11]
* PRKCE (105866526): protein kinase C epsilon type isoform X1 [K18050; EC 2.7.11.13]
* MMP2 (105866549): 72 kDa type IV collagenase [K01398; EC 3.4.24.24]
* PLCD1 (105866801): 1-phosphatidylinositol 4,5-bisphosphate phosphodiesterase delta-1 isoform X1 [K05857; EC 3.1.4.11]
* COL1A2 (105867267): collagen alpha-2(I) chain [K06236]
* CCND1 (105867511): G1/S-specific cyclin-D1 [K04503]
* FOXO1 (105868033): forkhead box protein O1 [K07201]
* RAC1 (105868254): ras-related C3 botulinum toxin substrate 1 isoform X1 [K04392]
* SERPINE1 (105868415): plasminogen activator inhibitor 1 [K03982]
* TGFB2 (105868760): transforming growth factor beta-2 isoform X1 [K13376]
* TGFB1 (105869115): transforming growth factor beta-1 isoform X1 [K13375]
* MAPK6 (105870697): mitogen-activated protein kinase 1/3 [K04371; EC 2.7.11.24]
* MAPK3 (105871124): mitogen-activated protein kinase 3 [K04371; EC 2.7.11.24]
* PLCE1 (105872349): 1-phosphatidylinositol 4,5-bisphosphate phosphodiesterase epsilon-1 isoform X1 [K05860; EC 3.1.4.11]
* PLCB2 (105872433): 1-phosphatidylinositol 4,5-bisphosphate phosphodiesterase beta-2 isoform X1 [K05858; EC 3.1.4.11]
* NOX1 (105872951): NADPH oxidase 1 isoform X1 [K08008]
* CDC42 (105873610): cell division control protein 42 homolog isoform X1 [K04393]
* TGFBR1 (105873781): TGF-beta receptor type-1 isoform X1 [K04674; EC 2.7.11.30]
* HRAS (105874032): GTPase HRas [K02833]
* SMAD4 (105874233): mothers against decapentaplegic homolog 4 isoform X1 [K04501]
* VEGFC (105874668): vascular endothelial growth factor C isoform X1 [K05449]
* MAPK10 (105874790): mitogen-activated protein kinase 10 isoform X1 [K04440; EC 2.7.11.24]
* NFKB1 (105874819): nuclear factor NF-kappa-B p105 subunit isoform X1 [K02580]
* PRKCD (105875067): protein kinase C delta type isoform X1 [K06068; EC 2.7.11.13]
* VEGFA (105875869): vascular endothelial growth factor A [K05448]
* IL6 (105875882): interleukin-6 [K05405]
* CDKN1B (105876702): cyclin-dependent kinase inhibitor 1B [K06624]
* BCL2 (105876728): apoptosis regulator Bcl-2 [K02161]
* AKT2 (105876768): RAC-beta serine/threonine-protein kinase isoform X1 [K04456; EC 2.7.11.1]
* PIK3R3 (105877483): phosphatidylinositol 3-kinase regulatory subunit gamma isoform X1 [K02649]
* PRKCZ (105877684): protein kinase C zeta type isoform X1 [K18952; EC 2.7.11.13]
* MAPK1 (105877796): mitogen-activated protein kinase 1 [K04371; EC 2.7.11.24]
* COL3A1 (105877880): collagen alpha-1(III) chain [K19720]
* STAT1 (105877906): signal transducer and activator of transcription 1-alpha/beta [K11220]
* CDK4 (105877995): cyclin-dependent kinase 4 [K02089; EC 2.7.11.22]
* PLCB3 (105878468): 1-phosphatidylinositol 4,5-bisphosphate phosphodiesterase beta-3 [K05858; EC 3.1.4.11]
* VEGFB (105878471): vascular endothelial growth factor B isoform X1 [K16858]
* RELA (105878531): transcription factor p65 isoform X1 [K04735]
* NRAS (105878710): GTPase NRas [K07828]
* PRKCB (105879718): protein kinase C beta type isoform X1 [K19662; EC 2.7.11.13]
* PLCB4 (105880040): 1-phosphatidylinositol 4,5-bisphosphate phosphodiesterase beta-4 [K05858; EC 3.1.4.11]
* 105880624: caspase 3 [K02187; EC 3.4.22.56]
* PIK3R1 (105881219): phosphatidylinositol 3-kinase regulatory subunit alpha isoform X1 [K02649]
* AGTR1 (105881238): type-1 angiotensin II receptor [K04166]
* SELE (105881925): E-selectin [K06494]
* VEGFD (105882414): vascular endothelial growth factor D isoform X1 [K05449]
* CASP3 (105882502): caspase-3 isoform X2 [K02187; EC 3.4.22.56]
* JUN (105882585): transcription factor AP-1 [K04448]
* FN1 (105882608): fibronectin isoform X1 [K05717]
* NOS3 (105883168): nitric oxide synthase, endothelial isoform X1 [K13242; EC 1.14.13.39]
* TGFBR2 (105883482): TGF-beta receptor type-2 isoform X1 [K04388; EC 2.7.11.30]
* PLCD3 (105883579): 1-phosphatidylinositol 4,5-bisphosphate phosphodiesterase delta-3 isoform X1 [K05857; EC 3.1.4.11]
* NFATC1 (105884723): nuclear factor of activated T-cells, cytoplasmic 1 isoform X1 [K04446]
* MAPK11 (105885016): mitogen-activated protein kinase 11 isoform X1 [K04441; EC 2.7.11.24]
* MAPK12 (105885017): mitogen-activated protein kinase 12 [K04441; EC 2.7.11.24]
* COL1A1 (105885109): collagen alpha-1(I) chain [K06236]
* ICAM1 (105885597): intercellular adhesion molecule 1 [K06490]
* F3 (105885754): tissue factor isoform X1 [K03901]
* PIK3CD (105886063): phosphatidylinositol 4,5-bisphosphate 3-kinase catalytic subunit delta isoform isoform X1 [K00922; EC 2.7.1.153]

Compounds on the reference map, across all species:
D-Glucose; Calcium cation; Diacylglycerol; N-Acylsphingosine; D-myo-Inositol 1,4,5-trisphosphate; [Protein]-N(epsilon)-(carboxymethyl)lysine; [Protein]-N(epsilon)-(carboxyethyl)lysine; [Protein]-pyrraline; [Protein]-pentosidine

Related pathways:
* MAPK signaling pathway; Calcium signaling pathway; Cell cycle; PI3K-Akt signaling pathway; TGF-beta signaling pathway; Renin-angiotensin system; JAK-STAT signaling pathway
